ecModel_batch (Yeast-Species-GEMs, ec_Schizosaccharomyces_pombe_GEM): Arginine and proline metabolism
Organism: Schizosaccharomyces pombe
36 reactions and 15 genes.

- acetaldehyde + H2O + NAD → acetate + 2 H+ + NADH in the mitochondrion. aldehyde dehydrogenase (acetylaldehyde, NAD) (EC 1.2.1.5), encoded by ALD4 [YOR374W].
- H2O + indol-3-ylacetaldehyde + NAD → 2 H+ + indole-3-acetate + NADH in the mitochondrion. aldehyde dehydrogenase (indole-3-acetaldehyde, NAD) (EC 1.2.1.5), encoded by ALD4 [YOR374W].
- 4-aminobutanal + H2O + NAD → gamma-aminobutyrate + 2 H+ + NADH in the mitochondrion. Aminobutyraldehyde dehydrogenase (EC 1.2.1.5), encoded by ALD4 [YOR374W].
- H+ + S-adenosyl-L-methionine + 0.0001634 prot_Q9P7E3 → CO2 + S-adenosylmethioninamine in the cytoplasm. adenosylmethionine decarboxylase (No1), encoded by SPE2 [DCAM_SCHPO].
- putrescine + S-adenosylmethioninamine + 0.0001462 prot_Q09741 → 5'-S-methyl-5'-thioadenosine + H+ + spermidine in the cytoplasm. spermidine synthase (No1), encoded by SPE3 [SPEE_SCHPO].
- acetaldehyde [mitochondrion] + H2O [mitochondrion] + NADP(+) [mitochondrion] + 7.7375e-06 prot_O14293 [cytoplasm] → acetate [mitochondrion] + 2 H+ [mitochondrion] + NADPH [mitochondrion]. aldehyde dehydrogenase (acetylaldehyde, NADP) (No1), encoded by ALD5 [YF19_SCHPO].
- H2O [mitochondrion] + indol-3-ylacetaldehyde [mitochondrion] + NADP(+) [mitochondrion] + 2.2731e-06 prot_O14293 [cytoplasm] → 2 H+ [mitochondrion] + indole-3-acetate [mitochondrion] + NADPH [mitochondrion]. aldehyde dehydrogenase (indole-3-acetaldehyde, NADP) (No1), encoded by ALD5 [YF19_SCHPO].
- H2O + L-arginine + 5.1728e-07 prot_Q10066 → ornithine + urea in the cytoplasm. arginase (No1), encoded by CAR1 [ARGI2_SCHPO].
- H+ + ornithine + 6.6138e-05 prot_Q9UQW9 → CO2 + putrescine in the cytoplasm. ornithine decarboxylase (No1), encoded by SPE1 [DCOR_SCHPO].
- 2-oxoglutarate + ornithine + 6.4599e-05 prot_Q9P7L5 → L-glutamate + L-glutamic 5-semialdehyde in the cytoplasm. ornithine transaminase (No1), encoded by CAR2 [OAT_SCHPO].
- ATP + L-glutamate + 2.4123e-05 prot_O13810 → ADP + L-gamma-glutamyl phosphate in the cytoplasm. glutamate 5-kinase (No1), encoded by PRO1 [PROB_SCHPO].
- H+ + L-gamma-glutamyl phosphate + NADPH + 6.4599e-07 prot_Q9UT44 → L-glutamic 5-semialdehyde + NADP(+) + phosphate in the cytoplasm. glutamate-5-semialdehyde dehydrogenase (No1), encoded by PRO2 [PROA_SCHPO].
- acetaldehyde + H2O + NADP(+) → acetate + 2 H+ + NADPH in the cytoplasm. aldehyde dehydrogenase (acetaldehyde, NADP) (EC 1.2.1.4), encoded by ALD6 [YPL061W].
- H2O + indol-3-ylacetaldehyde + NADP(+) → 2 H+ + indole-3-acetate + NADPH in the cytoplasm. aldehyde dehydrogenase (indole-3-acetaldehyde, NADP) (EC 1.2.1.4), encoded by ALD6 [YPL061W].
- L-glutamate + oxaloacetate → pmet_r_0216_REV in the cytoplasm. aspartate transaminase (reversible) (arm), encoded by AAT2 [AATC_SCHPO] or AAT1 [AATM_SCHPO].
- 4.8393e-07 prot_O42652 + pmet_r_0216_REV → 2-oxoglutarate + L-aspartate in the cytoplasm. aspartate transaminase (reversible) (No1), encoded by AAT2 [AATC_SCHPO].
- 2-oxoglutarate + L-aspartate → pmet_r_0216 in the cytoplasm. aspartate transaminase (arm), encoded by AAT2 [AATC_SCHPO] or AAT1 [AATM_SCHPO].
- pmet_r_0216 + 8.6266e-07 prot_O42652 → L-glutamate + oxaloacetate in the cytoplasm. aspartate transaminase (No1), encoded by AAT2 [AATC_SCHPO].
- pmet_r_0216 + 8.6266e-07 prot_O94320 → L-glutamate + oxaloacetate in the cytoplasm. aspartate transaminase (No2), encoded by AAT1 [AATM_SCHPO].
- 2-oxoglutarate + erythro-4-hydroxy-L-glutamic acid + 8.6266e-07 prot_O42652 → 4-hydroxy-2-oxoglutarate + L-glutamate in the cytoplasm. L-erythro-4-hydroxyglutamate:2-oxoglutarate aminotransferase (No1), encoded by AAT2 [AATC_SCHPO].
- 4.8393e-07 prot_O94320 + pmet_r_0216_REV → 2-oxoglutarate + L-aspartate in the cytoplasm. aspartate transaminase (reversible) (No2), encoded by AAT1 [AATM_SCHPO].
- 1-pyrroline-3-hydroxy-5-carboxylic acid + 2 H+ + NADPH + 4.0026e-07 prot_Q9P7Y7 → L-proline + NADP(+) in the cytoplasm. L-hydroxyproline reductase (NADP) (No1), encoded by PRO3 [P5CR_SCHPO].
- FAD [mitochondrion] + L-proline [mitochondrion] + 0.00015319 prot_O74524 [cytoplasm] → 1-pyrroline-5-carboxylate [mitochondrion] + FADH2 [mitochondrion]. proline oxidase (NAD) (No1), encoded by PUT1 [PROD_SCHPO].
- 1-pyrroline-5-carboxylate [mitochondrion] + 2 H2O [mitochondrion] + NAD [mitochondrion] + 0.00018519 prot_O74766 [cytoplasm] → H+ [mitochondrion] + L-glutamate [mitochondrion] + NADH [mitochondrion]. 1-pyrroline-5-carboxylate dehydrogenase (No1), encoded by PUT2 [PUT2_SCHPO].
- L-glutamate [mitochondrion] + oxaloacetate [mitochondrion] + 4.8393e-07 prot_O94320 [cytoplasm] → 2-oxoglutarate [mitochondrion] + L-aspartate [mitochondrion]. aspartate transaminase (No1), encoded by AAT1 [AATM_SCHPO].
- 2-oxoglutarate [mitochondrion] + erythro-4-hydroxy-L-glutamic acid [mitochondrion] + 8.6266e-07 prot_O94320 [cytoplasm] → 4-hydroxy-2-oxoglutarate [mitochondrion] + L-glutamate [mitochondrion]. L-erythro-4-hydroxyglutamate:2-oxoglutarate aminotransferase (No1), encoded by AAT1 [AATM_SCHPO].
- H+ [mitochondrion] + L-glutamate [mitochondrion] + NADH [mitochondrion] + 2.3148e-05 prot_O74766 [cytoplasm] → 1-pyrroline-5-carboxylate [mitochondrion] + 2 H2O [mitochondrion] + NAD [mitochondrion]. 1-pyrroline-5-carboxylate dehydrogenase (reversible) (No1), encoded by PUT2 [PUT2_SCHPO].
- 1-pyrroline-5-carboxylate + 2 H+ + NADPH + 4.0026e-07 prot_Q9P7Y7 → L-proline + NADP(+) in the cytoplasm. pyrroline-5-carboxylate reductase (No1), encoded by PRO3 [P5CR_SCHPO].
- 2-oxoglutarate [peroxisome] + L-aspartate [peroxisome] + 8.6266e-07 prot_O42652 [cytoplasm] → L-glutamate [peroxisome] + oxaloacetate [peroxisome]. aspartate transaminase (No1), encoded by AAT2 [AATC_SCHPO].
- 3-(4-hydroxyphenyl)pyruvate [peroxisome] + L-glutamate [peroxisome] + 1.9841e-05 prot_O42652 [cytoplasm] → 2-oxoglutarate [peroxisome] + L-tyrosine [peroxisome]. tyrosine transaminase (No1), encoded by AAT2 [AATC_SCHPO].
- 2-oxoglutarate [peroxisome] + erythro-4-hydroxy-L-glutamic acid [peroxisome] + 8.6266e-07 prot_O42652 [cytoplasm] → 4-hydroxy-2-oxoglutarate [peroxisome] + L-glutamate [peroxisome]. L-erythro-4-hydroxyglutamate:2-oxoglutarate aminotransferase (No1), encoded by AAT2 [AATC_SCHPO].
- L-glutamate [peroxisome] + oxaloacetate [peroxisome] + 4.8393e-07 prot_O42652 [cytoplasm] → 2-oxoglutarate [peroxisome] + L-aspartate [peroxisome]. aspartate transaminase (reversible) (No1), encoded by AAT2 [AATC_SCHPO].
- 1-pyrroline-3-hydroxy-5-carboxylic acid [mitochondrion] + 2 H2O [mitochondrion] + NAD [mitochondrion] + 2.3148e-05 prot_O74766 [cytoplasm] → erythro-4-hydroxy-L-glutamic acid [mitochondrion] + H+ [mitochondrion] + NADH [mitochondrion]. L-1-pyrroline-3-hydroxy-5-carboxylate dehydrogenase (No1), encoded by PUT2 [PUT2_SCHPO].
- erythro-4-hydroxy-L-glutamic acid [mitochondrion] + H+ [mitochondrion] + NADH [mitochondrion] + 2.3148e-05 prot_O74766 [cytoplasm] → 1-pyrroline-3-hydroxy-5-carboxylic acid [mitochondrion] + 2 H2O [mitochondrion] + NAD [mitochondrion]. L-1-pyrroline-3-hydroxy-5-carboxylate dehydrogenase (reversible) (No1), encoded by PUT2 [PUT2_SCHPO].
- erythro-4-hydroxy-L-glutamic acid [mitochondrion] + 2 H+ [mitochondrion] + NADH [mitochondrion] + 2.3148e-05 prot_O74766 [cytoplasm] → H2O [mitochondrion] + L-4-hydroxyglutamic semialdehyde [mitochondrion] + NAD [mitochondrion]. L-4-hydroxyglutamate semialdehyde dehydrogenase (reversible) (No1), encoded by PUT2 [PUT2_SCHPO].
- H2O [mitochondrion] + L-4-hydroxyglutamic semialdehyde [mitochondrion] + NAD [mitochondrion] + 2.3148e-05 prot_O74766 [cytoplasm] → erythro-4-hydroxy-L-glutamic acid [mitochondrion] + 2 H+ [mitochondrion] + NADH [mitochondrion]. L-4-hydroxyglutamate semialdehyde dehydrogenase (No1), encoded by PUT2 [PUT2_SCHPO].